Fatty acid biosynthesis in Escherichia coli S88

Class: Lipid metabolism. Proteins placed by automatic annotation (unreviewed entries).

Member: enoyl-[acyl-carrier-protein] reductase (NADH) (EC 1.3.1.9). Genes: fabI (ECS88_1430, B7MLW5)
  a 2,3-saturated acyl-[ACP] + NAD(+) = a (2E)-enoyl-[ACP] + NADH + H(+) [RHEA:10240]
Member: beta-ketoacyl-[acyl-carrier-protein] synthase III (EC 2.3.1.180). Genes: fabH (ECS88_1105, B7MJ78)
  malonyl-[ACP] + acetyl-CoA + H(+) = 3-oxobutanoyl-[ACP] + CO2 + CoA [RHEA:12080]
Member: 3-oxoacyl-[acyl-carrier-protein] reductase (EC 1.1.1.100). Genes: fabG (ECS88_1107, B7MJ80)
  a (3R)-hydroxyacyl-[ACP] + NADP(+) = a 3-oxoacyl-[ACP] + NADPH + H(+) [RHEA:17397]
Member: beta-ketoacyl-[acyl-carrier-protein] synthase I (EC 2.3.1.41). Genes: fabB (ECS88_2471, B7MG87)
  a fatty acyl-[ACP] + malonyl-[ACP] + H(+) = a 3-oxoacyl-[ACP] + holo-[ACP] + CO2 [RHEA:22836]
  (3Z)-decenoyl-[ACP] + malonyl-[ACP] + H(+) = 3-oxo-(5Z)-dodecenoyl-[ACP] + holo-[ACP] + CO2 [RHEA:54940]
Member: beta-ketoacyl-[acyl-carrier-protein] synthase I (EC 2.3.1.41); beta-ketoacyl-[acyl-carrier-protein] synthase II (EC 2.3.1.179). Genes: fabF (ECS88_1109, B7MJ82)
  a fatty acyl-[ACP] + malonyl-[ACP] + H(+) = a 3-oxoacyl-[ACP] + holo-[ACP] + CO2 [RHEA:22836]
  (9Z)-hexadecenoyl-[ACP] + malonyl-[ACP] + H(+) = 3-oxo-(11Z)-octadecenoyl-[ACP] + holo-[ACP] + CO2 [RHEA:55040]
Member: [acyl-carrier-protein] S-malonyltransferase (EC 2.3.1.39). Genes: fabD (ECS88_1106, B7MJ79)
  holo-[ACP] + malonyl-CoA = malonyl-[ACP] + CoA [RHEA:41792]
Other members. Genes: accB (ECS88_3631, B7MC16), irp (ECS88_2038, B7MCN6)
